AGORA2 Enterobacter cancerogenus ATCC 35316: Glyoxylate and dicarboxylate metabolism
Organism: Enterobacter cancerogenus ATCC 35316
9 reactions and 16 genes.

- Formate + Nicotinamide adenine dinucleotide => Carbon dioxide + Nicotinamide adenine dinucleotide - reduced in the cytosol. Formate Dehydrogenase (EC 1.2.1.2), encoded by (500639.8.peg.1380 and 500639.8.peg.1381 and 500639.8.peg.1382) or 500639.8.peg.1657 or (500639.8.peg.363 and 500639.8.peg.4062 and 500639.8.peg.4063 and 500639.8.peg.4064 and 500639.8.peg.4065). Rhea 15988; KEGG R00519; MetaNetX MNXR99475.
- glycolaldehyde + Water + Nicotinamide adenine dinucleotide <=> glycolate + 2 proton + Nicotinamide adenine dinucleotide - reduced in the cytosol. Glycolaldehyde dehydrogenase (EC 1.2.1.21), encoded by 500639.8.peg.1264. MetaNetX MNXR2565.
- glycolate + Nicotinamide adenine dinucleotide <=> glyoxylate + proton + Nicotinamide adenine dinucleotide - reduced in the cytosol. Glycolate dehydrogenase (NAD) (EC 1.1.1.26), no gene assigned.
- glyoxylate + Water + Nicotinamide adenine dinucleotide => 2 proton + Nicotinamide adenine dinucleotide - reduced + oxalate(2-) in the cytosol. Glyoxylate Oxidase, encoded by 500639.8.peg.3492 or 500639.8.peg.614 or 500639.8.peg.835. MetaNetX MNXR100304.
- Coenzyme A + proton + L-malate <=> Acetyl-CoA + glyoxylate + Water in the cytosol. Glyoxylate synthase, reversible (EC 2.3.3.9), encoded by 500639.8.2510_44.peg. MetaNetX MNXR3388.
- proton + (S)-lactaldehyde + Nicotinamide adenine dinucleotide - reduced <=> (S)-propane-1,2-diol + Nicotinamide adenine dinucleotide in the cytosol. lacaldehyde reductase (S-propane-1,2-diol forming) (EC 1.1.1.77), no gene assigned. Rhea 15936; KEGG R02258; MetaNetX MNXR95714.
- 2-phosphonatoglycolate(3-) + Water => glycolate + hydrogenphosphate in the cytosol. Phosphoglycolate Phosphatase (EC 3.1.3.18), encoded by 500639.8.peg.3009. MetaNetX MNXR4193.
- 2-Hydroxy-3-oxopropanoate + proton + Nicotinamide adenine dinucleotide - reduced => D-glycerate + Nicotinamide adenine dinucleotide in the cytosol. tartronate semialdehyde reductase irreversible, encoded by 500639.8.peg.3731.
- 2-Hydroxy-3-oxopropanoate + proton + Nicotinamide adenine dinucleotide phosphate - reduced <=> D-glycerate + Nicotinamide adenine dinucleotide phosphate in the cytosol. tartronate semialdehyde reductase, NADP (EC 1.1.1.60), encoded by 500639.8.peg.3731. MetaNetX MNXR6034.

Genes: 500639.8.peg.1380, 500639.8.peg.1381, 500639.8.peg.1382, 500639.8.peg.1657, 500639.8.peg.363, 500639.8.peg.4062, 500639.8.peg.4063, 500639.8.peg.4064, 500639.8.peg.4065, 500639.8.peg.1264, 500639.8.peg.3492, 500639.8.peg.614, 500639.8.peg.835, 500639.8.2510_44.peg, 500639.8.peg.3009, 500639.8.peg.3731